Phosphatidylinositol phosphate biosynthesis in Streptomyces himastatinicus ATCC 53653

Class: Phospholipid metabolism. Proteins placed by automatic annotation (unreviewed entries).

Member. Genes: SSOG_01552 (D9WPH5)
  1,2-di-(9Z-octadecenoyl)-sn-glycero-3-cytidine-5'-diphosphate + 1D-myo-inositol 3-phosphate = 1,2-di-(9Z-octadecenoyl)-sn-glycero-3-phospho-(1D-myo-inositol-3-phosphate) + CMP + H(+) [RHEA:61216]
  a CDP-1,2-diacyl-sn-glycerol + 1D-myo-inositol 3-phosphate = a 1,2-diacyl-sn-glycero-3-phospho-(1D-myo-inositol-3-phosphate) + CMP + H(+) [RHEA:60504]
